Organism: Bailinhaonella thermotolerans. Proteins placed by automatic annotation (unreviewed entries).

Member: phosphatidylglycerol--prolipoprotein diacylglyceryl transferase (EC 2.5.1.145). Genes: lgt (D5H75_28245, A0A3A4AGA0), lgt (D5H75_04085, A0A3A4BCY0)
  L-cysteinyl-[prolipoprotein] + a 1,2-diacyl-sn-glycero-3-phospho-(1'-sn-glycerol) = an S-1,2-diacyl-sn-glyceryl-L-cysteinyl-[prolipoprotein] + sn-glycerol 1-phosphate + H(+) [RHEA:56712]

Pathway: lipoprotein biosynthesis (diacylglyceryl transfer) (protein modification) in Bailinhaonella thermotolerans.
